Secondary metabolism > terpenoids > terpene biosynthesis > triterpenoid synthase
Lotus japonicus, MapMan bin assignment (MapMan store resource 543)

Identifier: 9.1.4.3
Parent bin: Secondary metabolism > terpenoids > terpene biosynthesis

Genes assigned to this bin (9):
lotjagi2g1v0235000, lotjagi2g1v0235100, lotjagi2g1v0235200, lotjagi2g1v0235400, lotjagi3g1v0338300, lotjagi3g1v0339100, lotjagi3g1v0340000, lotjagi3g1v0537500, lotjagi3g1v0537800
